One subsystem of EMBL GEMs Cyclobacterium lianum CGMCC 1 6102, a genome-scale metabolic model of Cyclobacterium lianum CGMCC 1 6102: 7 reactions and 5 genes.
The model file names no subsystems; reactions are grouped by the subsystem or pathway that their identifiers have in BiGG, VMH, KEGG or MetaCyc, so a group may be only a fragment of its pathway.

- FADH2 + O2 + 4-Hydroxyphenylacetate → FAD + H2O + 3-4-Dihydroxyphenylacetate in the cytosol. 4 hydroxyphenylacetate 3 monooxygenase FADH2 (EC 1.14.14.9), no gene assigned.
- O2 + 3-4-Dihydroxyphenylacetate → H+ + 2-Hydroxy-5-carboxymethylmuconate-Semialdehyde in the cytosol. 3 4 dihydroxyphenylacetate 2 3 dioxygenase (EC 1.13.11.15), encoded by WP_073094034.1.
- H2O + NAD+ + 2-Hydroxy-5-carboxymethylmuconate-Semialdehyde → 2 H+ + NADH + 5-Carboxymethyl-2-hydroxymuconate in the cytosol. 4 carboxy 2 hydroxymuconate 6 semialdehyde dehydrogenase (EC 1.2.1.60), no gene assigned.
- 5-Carboxymethyl-2-hydroxymuconate → 5-Carboxy-2-oxohept-3-enedioate in the cytosol. 5 carboxymethyl 2 hydroxymuconate delta isomerase (EC 5.3.3.10), encoded by WP_073095593.1.
- H+ + 5-Carboxy-2-oxohept-3-enedioate → CO2 + 2-Hydroxyhepta-2-4-dienedioate in the cytosol. 5 carboxy 2 oxohept 3 enedioate decarboxylation, encoded by WP_073091753.1.
- H2O + 2-Hydroxyhepta-2-4-dienedioate → 4-Hydroxy-2-ketopimelate in the cytosol. 2hh24dd hydratase, encoded by WP_073098299.1.
- 4-Hydroxy-2-ketopimelate → Pyruvate + Succinic semialdehyde in the cytosol. 4h2kpi Lyase (EC 4.1.2.52), encoded by WP_073093523.1.

Genes: WP_073098299.1, WP_073093523.1, WP_073095593.1, WP_073094034.1, WP_073091753.1

Subsystem: 4 hydroxyphenylacetate catabolism